One subsystem of EMBL GEMs Agrococcus lahaulensis DSM 17612, a genome-scale metabolic model of Agrococcus lahaulensis DSM 17612: 21 reactions and 23 genes.
The model file names no subsystems; reactions are grouped by the subsystem or pathway that their identifiers have in BiGG, VMH, KEGG or MetaCyc, so a group may be only a fragment of its pathway.

1. Adenylosuccinate synthase, EC 6.3.4.4
   L-Aspartate + GTP + IMP -> N6-(1,2-Dicarboxyethyl)-AMP + GDP + 2 H+ + Phosphate  (cytosol)
   Genes: WP_026372742.1

2. Adenylsuccinate lyase, EC 4.3.2.2
   N6-(1,2-Dicarboxyethyl)-AMP <-> AMP + Fumarate  (cytosol)
   Genes: WP_026373002.1

3. Adenylosuccinate lyase, EC 4.3.2.2
   (S)-2-[5-Amino-1-(5-phospho-D-ribosyl)imidazole-4-carboxamido]succinate <-> 5-Amino-1-(5-Phospho-D-ribosyl)imidazole-4-carboxamide + Fumarate  (cytosol)
   Genes: WP_026373002.1

4. Phosphoribosylaminoimidazolecarboxamide formyltransferase, EC 2.1.2.3
   10-Formyltetrahydrofolate + 5-Amino-1-(5-Phospho-D-ribosyl)imidazole-4-carboxamide <-> 5-Formamido-1-(5-phospho-D-ribosyl)imidazole-4-carboxamide + 5,6,7,8-Tetrahydrofolate  (cytosol)
   Genes: WP_035254998.1

5. IMP cyclohydrolase, EC 3.5.4.10
   H2O + IMP <-> 5-Formamido-1-(5-phospho-D-ribosyl)imidazole-4-carboxamide  (cytosol)
   Genes: WP_035254998.1

6. Phosphoribosylglycinamide formyltransferase, EC 2.1.2.2
   10-Formyltetrahydrofolate + N1-(5-Phospho-D-ribosyl)glycinamide <-> N2-Formyl-N1-(5-phospho-D-ribosyl)glycinamide + H+ + 5,6,7,8-Tetrahydrofolate  (cytosol)
   Genes: WP_051223404.1

7. Phosphoribosylformylglycinamidine synthase, EC 6.3.5.3
   ATP + N2-Formyl-N1-(5-phospho-D-ribosyl)glycinamide + L-Glutamine + H2O -> ADP + 2-(Formamido)-N1-(5-phospho-D-ribosyl)acetamidine + L-Glutamate + H+ + Phosphate  (cytosol)
   Genes: WP_026372735.1 and WP_035253605.1

8. Phosphoribosylaminoimidazole synthase, EC 6.3.3.1
   ATP + 2-(Formamido)-N1-(5-phospho-D-ribosyl)acetamidine -> ADP + 5-amino-1-(5-phospho-D-ribosyl)imidazole + 2 H+ + Phosphate  (cytosol)
   Genes: WP_026372721.1

9. Aspartate carbamoyltransferase, EC 2.1.3.2
   L-Aspartate + Carbamoyl phosphate -> N-Carbamoyl-L-aspartate + H+ + Phosphate  (cytosol)
   Genes: WP_051223080.1

10. Dihydroorotase, EC 3.5.2.3
   (S)-Dihydroorotate + H2O <-> N-Carbamoyl-L-aspartate + H+  (cytosol)
   Genes: WP_026372612.1 or WP_026373759.1

11. CTP synthase (glutamine), EC 6.3.4.2
   ATP + L-Glutamine + H2O + UTP -> ADP + CTP + L-Glutamate + 2 H+ + Phosphate  (cytosol)
   Genes: WP_026374111.1

12. Dihydoorotic acid dehydrogenase (quinone8)
   (S)-Dihydroorotate + Ubiquinone-8 -> Orotate + Ubiquinol-8  (cytosol)
   Genes: WP_051223327.1

13. Orotate phosphoribosyltransferase, EC 2.4.2.10
   Orotidine 5'-phosphate + Diphosphate <-> Orotate + 5-Phospho-alpha-D-ribose 1-diphosphate  (cytosol)
   Genes: WP_084155060.1

14. Glutamine phosphoribosyldiphosphate amidotransferase, EC 2.4.2.14
   L-Glutamine + H2O + 5-Phospho-alpha-D-ribose 1-diphosphate -> L-Glutamate + Diphosphate + 5-Phospho-beta-D-ribosylamine  (cytosol)
   Genes: WP_026372725.1 or WP_026374089.1

15. Phosphoribosylglycinamide synthase, EC 6.3.4.13
   ATP + Glycine + 5-Phospho-beta-D-ribosylamine <-> ADP + N1-(5-Phospho-D-ribosyl)glycinamide + H+ + Phosphate  (cytosol)
   Genes: WP_026372731.1

16. Dihydroorotic acid (menaquinone-8)
   (S)-Dihydroorotate + Menaquinone 8 -> Menaquinol 8 + Orotate  (cytosol)
   Genes: WP_051223327.1

17. IMP dehydrogenase, EC 1.1.1.205
   H2O + IMP + Nicotinamide adenine dinucleotide -> H+ + Nicotinamide adenine dinucleotide - reduced + Xanthosine 5'-phosphate  (cytosol)
   Genes: WP_026374247.1 or (WP_026373366.1 and WP_026374246.1 and WP_026374247.1)

18. GMP synthase, EC 6.3.5.2
   ATP + Ammonium + Xanthosine 5'-phosphate -> AMP + GMP + 2 H+ + Diphosphate  (cytosol)
   Genes: WP_051222465.1

19. GMP synthase, EC 6.3.5.2
   ATP + L-Glutamine + H2O + Xanthosine 5'-phosphate -> AMP + L-Glutamate + GMP + 2 H+ + Diphosphate  (cytosol)
   Genes: WP_026374249.1 or WP_051222465.1

20. Orotidine-5'-phosphate decarboxylase, EC 4.1.1.23
   H+ + Orotidine 5'-phosphate -> CO2 + UMP  (cytosol)
   Genes: WP_026373761.1

21. Phosphoribosylaminoimidazolesuccinocarboxamide synthase, EC 6.3.2.6
   5-amino-1-(5-phospho-D-ribosyl)imidazole-4-carboxylate + L-Aspartate + ATP -> (S)-2-[5-Amino-1-(5-phospho-D-ribosyl)imidazole-4-carboxamido]succinate + ADP + H+ + Phosphate  (cytosol)
   Genes: WP_026372732.1

Subsystem: Purine and Pyrimidine Biosynthesis